Pathway: Cyanoamino acid metabolism - Staphylococcus debuckii
KEGG pathway sdb00460
Organism: Staphylococcus debuckii (Prokaryotes > Bacteria > Bacilli > Staphylococcus)
Projected from a reference pathway through KEGG orthologs, so not all of it need apply to this organism.
Class: Metabolism > Metabolism of other amino acids

Reactions:
  L-Asparagine => L-Aspartate. L-Asparagine + H2O <=> L-Aspartate + Ammonia (R00485, EC 3.5.1.1). Catalysed by L-asparaginase: CNQ82_07390.
  3-Cyano-L-alanine => gamma-Glutamyl-beta-cyanoalanine. 3-Cyano-L-alanine + L-Glutamate <=> gamma-Glutamyl-beta-cyanoalanine + H2O (R03970, EC 2.3.2.2). Catalysed by gamma-glutamyltranspeptidase / glutathione hydrolase: CNQ82_02090.
  3-Aminopropiononitrile => gamma-Glutamyl-beta-aminopropiononitrile. 3-Aminopropiononitrile + L-Glutamate <=> gamma-Glutamyl-beta-aminopropiononitrile + H2O (R03971, EC 2.3.2.2). Catalysed by gamma-glutamyltranspeptidase / glutathione hydrolase: CNQ82_02090.
  Dhurrin => (S)-4-Hydroxymandelonitrile. Dhurrin + H2O <=> (S)-4-Hydroxymandelonitrile + beta-D-Glucose (R10035, EC 3.2.1.21). Catalysed by beta-glucosidase: CNQ82_01650.
  Glycine <=> L-Serine. 5,10-Methylenetetrahydrofolate + Glycine + H2O <=> Tetrahydrofolate + L-Serine (R00945, EC 2.1.2.1). Catalysed by glycine hydroxymethyltransferase: CNQ82_10000.
  Prunasin => Mandelonitrile. Prunasin + H2O <=> Mandelonitrile + D-Glucose (R02558, EC 3.2.1.21). Catalysed by beta-glucosidase: CNQ82_01650.
  Amygdalin => Prunasin. Prunasin + D-Glucose <=> Amygdalin + H2O (R02985, EC 3.2.1.21). Catalysed by beta-glucosidase: CNQ82_01650.
  Lotaustralin => (2R)-2-Hydroxy-2-methylbutanenitrile. Lotaustralin + H2O <=> (2R)-2-Hydroxy-2-methylbutanenitrile + beta-D-Glucose (R10039, EC 3.2.1.21). Catalysed by beta-glucosidase: CNQ82_01650.
  Linamarin => Acetone cyanohydrin. Linamarin + H2O <=> Acetone cyanohydrin + beta-D-Glucose (R10040, EC 3.2.1.21). Catalysed by beta-glucosidase: CNQ82_01650.
